Organism: Olea europaea
Source: MapMan bin assignment (PLAZA 5.0)

Genes assigned to this bin (2):
- Oeu045271.1
- Oeu045272.1

MapMan bin: Protein biosynthesis > mRNA quality control > NGD No-Go Decay > Ribosome-associated Quality Control (RQC) complex > component RQC2
Identifier: 17.3.3.2.3
Parent bin: Protein biosynthesis > mRNA quality control > NGD No-Go Decay > Ribosome-associated Quality Control (RQC) complex
